Organism: Hordeum vulgare
Source: PlantRegMap
Method: promoter motif matches that lie in conserved elements or pass the FunTFBS conservation filter

Targets with a functional binding site (FunTFBS) (4):
MLOC_72685, MLOC_59733, MLOC_279, MLOC_37834

Targets with a motif in a conserved element (37):
MLOC_56874, MLOC_69463, MLOC_69715, MLOC_16500, MLOC_67736, MLOC_76160, MLOC_50030, MLOC_59465, MLOC_71128, MLOC_18686, MLOC_68185, MLOC_13062, MLOC_21266, MLOC_10758, MLOC_174, MLOC_69438, MLOC_7054, MLOC_58335, MLOC_34614, MLOC_79089, MLOC_77779, MLOC_81064, MLOC_72174, MLOC_39965, MLOC_58816,
MLOC_36640, MLOC_76259, MLOC_13169, MLOC_67182, MLOC_65134, MLOC_68121, MLOC_10174, MLOC_61089, MLOC_34795, MLOC_15746, MLOC_4933, MLOC_15567

Regulon: MLOC_75795 targets
